Organism: Streptomyces aidingensis. Proteins placed by automatic annotation (unreviewed entries).

Sub-pathway: FAD from FMN
Step 1 of 1: FAD synthase (EC 2.7.7.2); riboflavin kinase (EC 2.7.1.26). Genes: SAMN05421773_108244 (A0A1I1NZT9)
  FMN + ATP + H(+) = FAD + diphosphate [RHEA:17237]
  riboflavin + ATP = FMN + ADP + H(+) [RHEA:14357]

Pathway: FAD biosynthesis (cofactor biosynthesis) in Streptomyces aidingensis.
